Organism: Kalanchoe marnieriana
Source: PlantRegMap
Method: promoter scan with the factor's binding motif, no further support

Genes with the motif in their promoter (704):
Kalax.0001s0021, Kalax.0001s0105, Kalax.0001s0171, Kalax.0001s0227, Kalax.0001s0278, Kalax.0002s0075, Kalax.0002s0169, Kalax.0003s0030, Kalax.0003s0050, Kalax.0003s0233, Kalax.0004s0021, Kalax.0004s0050, Kalax.0004s0097, Kalax.0004s0202, Kalax.0004s0206, Kalax.0004s0242, Kalax.0004s0316, Kalax.0005s0007, Kalax.0005s0015, Kalax.0005s0047, Kalax.0005s0126, Kalax.0005s0160, Kalax.0005s0215, Kalax.0005s0302, Kalax.0006s0001,
Kalax.0006s0051, Kalax.0006s0065, Kalax.0006s0221, Kalax.0006s0245, Kalax.0007s0135, Kalax.0007s0165, Kalax.0008s0020, Kalax.0008s0060, Kalax.0008s0172, Kalax.0009s0019, Kalax.0009s0033, Kalax.0009s0149, Kalax.0009s0206, Kalax.0009s0239, Kalax.0010s0010, Kalax.0010s0126, Kalax.0010s0163, Kalax.0011s0012, Kalax.0011s0067, Kalax.0012s0070, Kalax.0012s0076, Kalax.0012s0110, Kalax.0012s0144, Kalax.0012s0178, Kalax.0013s0193,
Kalax.0013s0222, Kalax.0013s0244, Kalax.0014s0111, Kalax.0014s0121, Kalax.0014s0188, Kalax.0015s0032, Kalax.0015s0035, Kalax.0015s0093, Kalax.0015s0160, Kalax.0015s0198, Kalax.0016s0013, Kalax.0016s0018, Kalax.0016s0024, Kalax.0016s0069, Kalax.0016s0217, Kalax.0016s0221, Kalax.0017s0082, Kalax.0017s0083, Kalax.0017s0125, Kalax.0017s0126, Kalax.0018s0101, Kalax.0018s0168, Kalax.0020s0049, Kalax.0020s0149, Kalax.0020s0155,
Kalax.0020s0190, Kalax.0021s0089, Kalax.0022s0100, Kalax.0022s0146, Kalax.0022s0158, Kalax.0022s0173, Kalax.0022s0174, Kalax.0022s0176, Kalax.0023s0134, Kalax.0023s0149, Kalax.0024s0025, Kalax.0024s0087, Kalax.0025s0003, Kalax.0025s0040, Kalax.0025s0085, Kalax.0026s0117, Kalax.0026s0142, Kalax.0027s0011, Kalax.0027s0106, Kalax.0027s0122, Kalax.0027s0144, Kalax.0028s0112, Kalax.0028s0154, Kalax.0028s0155, Kalax.0029s0053,
Kalax.0029s0060, Kalax.0029s0063, Kalax.0030s0031, Kalax.0030s0050, Kalax.0031s0021, Kalax.0032s0071, Kalax.0032s0158, Kalax.0032s0166, Kalax.0033s0020, Kalax.0033s0116, Kalax.0033s0124, Kalax.0034s0006, Kalax.0034s0017, Kalax.0034s0018, Kalax.0034s0044, Kalax.0035s0041, Kalax.0035s0065, Kalax.0036s0011, Kalax.0036s0025, Kalax.0036s0053, Kalax.0036s0087, Kalax.0036s0115, Kalax.0036s0116, Kalax.0037s0108, Kalax.0038s0043,
Kalax.0038s0061, Kalax.0038s0095, Kalax.0038s0109, Kalax.0038s0115, Kalax.0038s0139, Kalax.0039s0104, Kalax.0039s0157, Kalax.0039s0159, Kalax.0039s0174, Kalax.0039s0182, Kalax.0040s0001, Kalax.0040s0105, Kalax.0041s0095, Kalax.0041s0099, Kalax.0041s0122, Kalax.0043s0015, Kalax.0043s0074, Kalax.0044s0137, Kalax.0044s0146, Kalax.0044s0162, Kalax.0045s0026, Kalax.0045s0087, Kalax.0045s0150, Kalax.0046s0085, Kalax.0046s0094,
Kalax.0048s0086, Kalax.0049s0095, Kalax.0049s0138, Kalax.0049s0139, Kalax.0051s0002, Kalax.0051s0102, Kalax.0051s0114, Kalax.0052s0026, Kalax.0052s0086, Kalax.0053s0065, Kalax.0053s0087, Kalax.0053s0091, Kalax.0053s0147, Kalax.0054s0064, Kalax.0054s0069, Kalax.0054s0075, Kalax.0054s0078, Kalax.0055s0122, Kalax.0056s0079, Kalax.0056s0108, Kalax.0056s0150, Kalax.0057s0021, Kalax.0057s0156, Kalax.0058s0079, Kalax.0060s0080,
Kalax.0060s0113, Kalax.0061s0085, Kalax.0061s0102, Kalax.0061s0105, Kalax.0061s0156, Kalax.0062s0012, Kalax.0062s0034, Kalax.0062s0041, Kalax.0064s0081, Kalax.0064s0121, Kalax.0065s0023, Kalax.0065s0046, Kalax.0066s0075, Kalax.0068s0027, Kalax.0068s0051, Kalax.0068s0093, Kalax.0069s0106, Kalax.0072s0074, Kalax.0073s0026, Kalax.0073s0069, Kalax.0073s0076, Kalax.0074s0011, Kalax.0077s0083, Kalax.0078s0007, Kalax.0078s0059,
Kalax.0079s0021, Kalax.0080s0064, Kalax.0081s0049, Kalax.0083s0026, Kalax.0084s0030, Kalax.0084s0032, Kalax.0084s0042, Kalax.0084s0080, Kalax.0085s0089, Kalax.0086s0051, Kalax.0086s0071, Kalax.0086s0087, Kalax.0088s0010, Kalax.0088s0047, Kalax.0088s0048, Kalax.0089s0101, Kalax.0090s0037, Kalax.0090s0044, Kalax.0091s0036, Kalax.0091s0071, Kalax.0091s0077, Kalax.0092s0078, Kalax.0093s0064, Kalax.0093s0072, Kalax.0093s0087,
Kalax.0095s0026, Kalax.0095s0043, Kalax.0097s0021, Kalax.0097s0068, Kalax.0099s0070, Kalax.0100s0058, Kalax.0100s0083, Kalax.0102s0034, Kalax.0102s0037, Kalax.0103s0004, Kalax.0104s0050, Kalax.0107s0061, Kalax.0108s0026, Kalax.0108s0052, Kalax.0108s0055, Kalax.0109s0020, Kalax.0109s0051, Kalax.0110s0035, Kalax.0110s0055, Kalax.0110s0086, Kalax.0111s0074, Kalax.0111s0075, Kalax.0112s0020, Kalax.0112s0021, Kalax.0112s0066,
Kalax.0116s0014, Kalax.0118s0049, Kalax.0119s0071, Kalax.0128s0038, Kalax.0129s0063, Kalax.0130s0014, Kalax.0130s0067, Kalax.0130s0072, Kalax.0130s0073, Kalax.0131s0040, Kalax.0132s0041, Kalax.0132s0070, Kalax.0134s0003, Kalax.0135s0010, Kalax.0135s0070, Kalax.0136s0016, Kalax.0136s0098, Kalax.0136s0099, Kalax.0136s0112, Kalax.0136s0113, Kalax.0137s0004, Kalax.0137s0034, Kalax.0137s0073, Kalax.0141s0030, Kalax.0144s0032,
Kalax.0144s0047, Kalax.0148s0022, Kalax.0149s0027, Kalax.0150s0059, Kalax.0151s0058, Kalax.0152s0011, Kalax.0153s0010, Kalax.0155s0031, Kalax.0155s0037, Kalax.0158s0020, Kalax.0159s0040, Kalax.0159s0047, Kalax.0159s0064, Kalax.0160s0034, Kalax.0160s0043, Kalax.0160s0050, Kalax.0161s0028, Kalax.0162s0068, Kalax.0162s0074, Kalax.0163s0057, Kalax.0164s0071, Kalax.0164s0096, Kalax.0166s0026, Kalax.0168s0059, Kalax.0169s0005,
Kalax.0170s0062, Kalax.0171s0008, Kalax.0171s0038, Kalax.0173s0023, Kalax.0175s0038, Kalax.0176s0034, Kalax.0178s0004, Kalax.0178s0084, Kalax.0179s0083, Kalax.0184s0004, Kalax.0185s0023, Kalax.0185s0024, Kalax.0188s0036, Kalax.0189s0048, Kalax.0192s0010, Kalax.0192s0028, Kalax.0193s0060, Kalax.0195s0021, Kalax.0195s0029, Kalax.0195s0037, Kalax.0195s0045, Kalax.0195s0072, Kalax.0196s0017, Kalax.0196s0018, Kalax.0196s0097,
Kalax.0197s0031, Kalax.0198s0030, Kalax.0198s0031, Kalax.0202s0014, Kalax.0203s0011, Kalax.0204s0033, Kalax.0204s0074, Kalax.0205s0080, Kalax.0207s0013, Kalax.0207s0015, Kalax.0210s0025, Kalax.0211s0009, Kalax.0211s0016, Kalax.0213s0015, Kalax.0216s0042, Kalax.0217s0015, Kalax.0217s0017, Kalax.0217s0039, Kalax.0220s0028, Kalax.0222s0042, Kalax.0223s0037, Kalax.0223s0044, Kalax.0224s0032, Kalax.0224s0036, Kalax.0227s0029,
Kalax.0228s0012, Kalax.0229s0018, Kalax.0229s0020, Kalax.0229s0069, Kalax.0230s0053, Kalax.0234s0041, Kalax.0236s0039, Kalax.0237s0005, Kalax.0241s0034, Kalax.0241s0052, Kalax.0241s0053, Kalax.0242s0002, Kalax.0242s0015, Kalax.0247s0039, Kalax.0250s0025, Kalax.0252s0007, Kalax.0252s0008, Kalax.0252s0010, Kalax.0252s0029, Kalax.0252s0039, Kalax.0256s0051, Kalax.0260s0008, Kalax.0261s0032, Kalax.0261s0035, Kalax.0262s0052,
Kalax.0263s0019, Kalax.0263s0030, Kalax.0263s0042, Kalax.0266s0005, Kalax.0266s0041, Kalax.0267s0043, Kalax.0267s0049, Kalax.0267s0065, Kalax.0270s0025, Kalax.0273s0048, Kalax.0275s0053, Kalax.0276s0023, Kalax.0277s0004, Kalax.0277s0042, Kalax.0277s0052, Kalax.0279s0035, Kalax.0280s0035, Kalax.0281s0015, Kalax.0281s0030, Kalax.0284s0001, Kalax.0291s0005, Kalax.0292s0004, Kalax.0292s0035, Kalax.0292s0036, Kalax.0295s0017,
Kalax.0297s0002, Kalax.0300s0011, Kalax.0301s0022, Kalax.0301s0026, Kalax.0302s0014, Kalax.0304s0002, Kalax.0304s0042, Kalax.0308s0028, Kalax.0308s0030, Kalax.0310s0029, Kalax.0310s0057, Kalax.0312s0031, Kalax.0316s0029, Kalax.0318s0004, Kalax.0319s0025, Kalax.0319s0051, Kalax.0320s0003, Kalax.0320s0008, Kalax.0322s0010, Kalax.0322s0011, Kalax.0322s0014, Kalax.0322s0035, Kalax.0322s0043, Kalax.0328s0007, Kalax.0332s0033,
Kalax.0334s0042, Kalax.0336s0018, Kalax.0341s0052, Kalax.0341s0053, Kalax.0342s0040, Kalax.0343s0015, Kalax.0345s0016, Kalax.0345s0017, Kalax.0345s0037, Kalax.0346s0003, Kalax.0346s0011, Kalax.0347s0004, Kalax.0351s0017, Kalax.0352s0018, Kalax.0352s0036, Kalax.0353s0003, Kalax.0353s0027, Kalax.0355s0005, Kalax.0362s0001, Kalax.0363s0002, Kalax.0364s0013, Kalax.0365s0025, Kalax.0366s0021, Kalax.0368s0008, Kalax.0370s0038,
Kalax.0373s0009, Kalax.0373s0022, Kalax.0374s0010, Kalax.0375s0009, Kalax.0375s0015, Kalax.0375s0016, Kalax.0375s0050, Kalax.0377s0005, Kalax.0377s0034, Kalax.0379s0026, Kalax.0379s0030, Kalax.0380s0021, Kalax.0387s0020, Kalax.0387s0049, Kalax.0387s0054, Kalax.0388s0042, Kalax.0393s0039, Kalax.0394s0017, Kalax.0396s0028, Kalax.0397s0018, Kalax.0401s0002, Kalax.0404s0017, Kalax.0406s0002, Kalax.0409s0035, Kalax.0421s0011,
Kalax.0430s0032, Kalax.0435s0013, Kalax.0435s0034, Kalax.0439s0037, Kalax.0441s0013, Kalax.0441s0034, Kalax.0442s0036, Kalax.0447s0021, Kalax.0448s0002, Kalax.0449s0011, Kalax.0449s0012, Kalax.0450s0035, Kalax.0450s0036, Kalax.0450s0037, Kalax.0452s0035, Kalax.0455s0019, Kalax.0463s0024, Kalax.0471s0014, Kalax.0471s0028, Kalax.0471s0031, Kalax.0472s0004, Kalax.0472s0016, Kalax.0475s0006, Kalax.0479s0023, Kalax.0480s0002,
Kalax.0480s0005, Kalax.0481s0007, Kalax.0483s0011, Kalax.0483s0013, Kalax.0490s0011, Kalax.0490s0015, Kalax.0490s0019, Kalax.0492s0037, Kalax.0494s0011, Kalax.0494s0012, Kalax.0494s0019, Kalax.0495s0030, Kalax.0497s0005, Kalax.0498s0020, Kalax.0500s0011, Kalax.0502s0026, Kalax.0503s0009, Kalax.0505s0011, Kalax.0506s0005, Kalax.0512s0009, Kalax.0514s0036, Kalax.0516s0028, Kalax.0516s0035, Kalax.0518s0009, Kalax.0522s0005,
Kalax.0522s0006, Kalax.0527s0033, Kalax.0530s0035, Kalax.0531s0001, Kalax.0532s0026, Kalax.0541s0009, Kalax.0541s0028, Kalax.0541s0033, Kalax.0547s0006, Kalax.0548s0003, Kalax.0553s0009, Kalax.0558s0006, Kalax.0558s0007, Kalax.0562s0016, Kalax.0565s0008, Kalax.0565s0022, Kalax.0568s0013, Kalax.0568s0022, Kalax.0572s0001, Kalax.0572s0011, Kalax.0581s0018, Kalax.0583s0012, Kalax.0583s0013, Kalax.0584s0013, Kalax.0586s0026,
Kalax.0586s0031, Kalax.0591s0005, Kalax.0591s0012, Kalax.0591s0020, Kalax.0602s0021, Kalax.0605s0009, Kalax.0606s0008, Kalax.0607s0013, Kalax.0611s0013, Kalax.0611s0014, Kalax.0622s0019, Kalax.0637s0016, Kalax.0642s0007, Kalax.0647s0010, Kalax.0647s0011, Kalax.0650s0001, Kalax.0652s0019, Kalax.0654s0012, Kalax.0658s0011, Kalax.0659s0016, Kalax.0659s0018, Kalax.0665s0008, Kalax.0667s0003, Kalax.0669s0024, Kalax.0669s0031,
Kalax.0672s0025, Kalax.0689s0013, Kalax.0695s0002, Kalax.0696s0003, Kalax.0707s0012, Kalax.0711s0024, Kalax.0720s0018, Kalax.0722s0004, Kalax.0722s0021, Kalax.0733s0003, Kalax.0734s0008, Kalax.0740s0005, Kalax.0741s0012, Kalax.0744s0009, Kalax.0747s0023, Kalax.0749s0007, Kalax.0750s0002, Kalax.0754s0002, Kalax.0763s0012, Kalax.0767s0006, Kalax.0770s0003, Kalax.0773s0020, Kalax.0776s0016, Kalax.0783s0019, Kalax.0785s0018,
Kalax.0790s0008, Kalax.0793s0005, Kalax.0798s0008, Kalax.0803s0011, Kalax.0807s0015, Kalax.0811s0009, Kalax.0811s0011, Kalax.0815s0013, Kalax.0819s0002, Kalax.0827s0010, Kalax.0827s0011, Kalax.0828s0016, Kalax.0838s0007, Kalax.0843s0004, Kalax.0849s0009, Kalax.0850s0010, Kalax.0872s0004, Kalax.0875s0018, Kalax.0899s0001, Kalax.0904s0021, Kalax.0909s0014, Kalax.0913s0007, Kalax.0919s0004, Kalax.0932s0001, Kalax.0933s0001,
Kalax.0947s0003, Kalax.0947s0016, Kalax.0958s0006, Kalax.0970s0005, Kalax.0973s0009, Kalax.0977s0015, Kalax.0987s0002, Kalax.0991s0007, Kalax.0998s0007, Kalax.1011s0009, Kalax.1013s0003, Kalax.1015s0001, Kalax.1022s0001, Kalax.1030s0012, Kalax.1037s0001, Kalax.1052s0012, Kalax.1067s0009, Kalax.1071s0006, Kalax.1076s0005, Kalax.1078s0008, Kalax.1080s0012, Kalax.1081s0016, Kalax.1086s0005, Kalax.1087s0005, Kalax.1091s0012,
Kalax.1092s0015, Kalax.1093s0009, Kalax.1099s0003, Kalax.1113s0007, Kalax.1129s0005, Kalax.1129s0006, Kalax.1130s0003, Kalax.1135s0003, Kalax.1137s0001, Kalax.1143s0001, Kalax.1148s0006, Kalax.1150s0005, Kalax.1151s0003, Kalax.1168s0006, Kalax.1171s0001, Kalax.1186s0006, Kalax.1207s0003, Kalax.1207s0006, Kalax.1207s0007, Kalax.1208s0006, Kalax.1218s0008, Kalax.1221s0004, Kalax.1221s0006, Kalax.1249s0008, Kalax.1253s0005,
Kalax.1263s0007, Kalax.1297s0005, Kalax.1297s0007, Kalax.1319s0004, Kalax.1319s0005, Kalax.1325s0006, Kalax.1327s0004, Kalax.1353s0005, Kalax.1360s0001, Kalax.1361s0003, Kalax.1394s0001, Kalax.1411s0006, Kalax.1416s0003, Kalax.1448s0002, Kalax.1454s0003, Kalax.1486s0002, Kalax.1497s0003, Kalax.1499s0003, Kalax.1561s0001, Kalax.1578s0001, Kalax.1584s0002, Kalax.1589s0003, Kalax.1599s0002, Kalax.1612s0001, Kalax.1612s0003,
Kalax.1627s0001, Kalax.1670s0006, Kalax.1867s0001, Kalax.1902s0002

Regulon: Kalax.0514s0014 targets
